Tetrahydrofolate interconversion in Actinoplanes italicus

Class: One-carbon metabolism. Proteins placed by automatic annotation (unreviewed entries).

Member: glycine hydroxymethyltransferase (EC 2.1.2.1). Genes: glyA (CLV67_102546, A0A2T0KMA7), glyA (CLV67_101771, A0A2T0KQK9)
  (6R)-5,10-methylene-5,6,7,8-tetrahydrofolate + glycine + H2O = (6S)-5,6,7,8-tetrahydrofolate + L-serine [RHEA:15481]
Member: methylenetetrahydrofolate reductase (NADH) (EC 1.5.1.54); methylenetetrahydrofolate reductase [NAD(P)H] (EC 1.5.1.20). Genes: CLV67_103534 (A0A2T0KJS3)
  (6S)-5-methyl-5,6,7,8-tetrahydrofolate + NAD(+) = (6R)-5,10-methylene-5,6,7,8-tetrahydrofolate + NADH + H(+) [RHEA:19821]
Member: methylenetetrahydrofolate dehydrogenase (NADP(+)) (EC 1.5.1.5); methenyltetrahydrofolate cyclohydrolase (EC 3.5.4.9). Genes: folD (CLV67_106239, A0A2T0KDV5)
  (6R)-5,10-methylene-5,6,7,8-tetrahydrofolate + NADP(+) = (6R)-5,10-methenyltetrahydrofolate + NADPH [RHEA:22812]
  (6R)-5,10-methenyltetrahydrofolate + H2O = (6R)-10-formyltetrahydrofolate + H(+) [RHEA:23700]
